Bipolaris_sorokiniana_COBRApy_compatible (JorgeAEP/JorgeEspejel_MasterThesis): Flavonoid biosynthesis
Organism: Bipolaris sorokiniana
54 reactions and 24 genes.

reaction | equation | compartment | EC | gene rule | PMID
R02442: naringenin,[reduced NADPH---hemoprotein reductase]:oxygen oxidoreductase (3'-hydroxylating) | Oxygen + Naringenin + [Reduced NADPH---hemoprotein reductase] ⇌ H2O + [Oxidized NADPH---hemoprotein reductase] + Eriodictyol | system | 1.14.14.81, 1.14.14.82 | COCSADRAFT_90707 or COCSADRAFT_144700 or COCSADRAFT_81362 or COCSADRAFT_241315 or COCSADRAFT_170769 or COCSADRAFT_38535 or COCSADRAFT_27267 | -
R03124: dihydrokaempferol,[reduced NADPH---hemoprotein reductase]:oxygen oxidoreductase (3'-hydroxylating) | Oxygen + Dihydrokaempferol + [Reduced NADPH---hemoprotein reductase] ⇌ H2O + Taxifolin + [Oxidized NADPH---hemoprotein reductase] | system | 1.14.14.81, 1.14.14.82 | COCSADRAFT_90707 or COCSADRAFT_144700 or COCSADRAFT_81362 or COCSADRAFT_241315 or COCSADRAFT_170769 or COCSADRAFT_38535 or COCSADRAFT_27267 | -
R02160: dihydroflavonol,2-oxoglutarate:oxygen oxidoreductase | Oxygen + 2-Oxoglutarate + Taxifolin ⇌ H2O + CO2 + Succinate + Quercetin | system | 1.14.20.6 | COCSADRAFT_269231 or COCSADRAFT_288780 | -
R02444: flavanone,2-oxoglutarate:oxygen oxidoreductase (3-hydroxylating) | Oxygen + 2-Oxoglutarate + Naringenin ⇌ CO2 + Succinate + Dihydrokaempferol | system | 1.14.11.9 | COCSADRAFT_269231 | -
R03126: dihydroflavonol,2-oxoglutarate:oxygen oxidoreductase | Oxygen + 2-Oxoglutarate + Dihydrokaempferol ⇌ H2O + CO2 + Succinate + Kaempferol | system | 1.14.20.6 | COCSADRAFT_269231 or COCSADRAFT_288780 | -
R03640: flavanone,2-oxoglutarate:oxygen oxidoreductase (3-hydroxylating) | Oxygen + 2-Oxoglutarate + Eriodictyol ⇌ CO2 + Succinate + Taxifolin | system | 1.14.11.9 | COCSADRAFT_269231 | -
R04276: leucocyanidin,2-oxoglutarate:oxygen oxidoreductase | Oxygen + 2-Oxoglutarate + cis-3,4-Leucopelargonidin ⇌ 2 H2O + CO2 + Succinate + Pelargonidin | system | 1.14.20.4 | COCSADRAFT_269231 or COCSADRAFT_288780 | -
R05036: leucocyanidin,2-oxoglutarate:oxygen oxidoreductase | 2 H2O + CO2 + Succinate + Cyanidin ⇌ Oxygen + 2-Oxoglutarate + H+ + Leucocyanidin | system | 1.14.20.4 | COCSADRAFT_269231 or COCSADRAFT_288780 | -
R05037: leucocyanidin,2-oxoglutarate:oxygen oxidoreductase | 2 H2O + CO2 + Succinate + Delphinidin ⇌ Oxygen + 2-Oxoglutarate + H+ + Leucodelphinidin | system | 1.14.20.4 | COCSADRAFT_269231 or COCSADRAFT_288780 | -
R05039: flavanone,2-oxoglutarate:oxygen oxidoreductase (3-hydroxylating) | Oxygen + 2-Oxoglutarate + Pentahydroxyflavanone ⇌ CO2 + Succinate + Dihydromyricetin | system | 1.14.11.9 | COCSADRAFT_269231 | -
R05723: leucocyanidin,2-oxoglutarate:oxygen oxidoreductase | Oxygen + 2-Oxoglutarate + Leucocyanidin ⇌ H2O + CO2 + Succinate + Taxifolin | system | 1.14.20.4 | COCSADRAFT_269231 or COCSADRAFT_288780 | -
R06539: dihydroflavonol,2-oxoglutarate:oxygen oxidoreductase | Oxygen + 2-Oxoglutarate + Dihydromyricetin ⇌ H2O + CO2 + Succinate + Myricetin | system | 1.14.20.6 | COCSADRAFT_269231 or COCSADRAFT_288780 | -
R06540: leucocyanidin,2-oxoglutarate:oxygen oxidoreductase | Oxygen + 2-Oxoglutarate + cis-3,4-Leucopelargonidin ⇌ H2O + CO2 + Succinate + Dihydrokaempferol | system | 1.14.20.4 | COCSADRAFT_269231 or COCSADRAFT_288780 | -
R03123: cis-3,4-leucopelargonidin:NADP+ 4-oxidoreductase | NADP+ + cis-3,4-Leucopelargonidin ⇌ NADPH + H+ + Dihydrokaempferol | system | 1.1.1.219 | COCSADRAFT_97874 or COCSADRAFT_110620 or COCSADRAFT_39749 or COCSADRAFT_350167 | -
R10258: quercetin,[reduced NADPH---hemoprotein reductase]:oxygen oxidoreductase | Oxygen + Quercetin + [Reduced NADPH---hemoprotein reductase] ⇌ H2O + [Oxidized NADPH---hemoprotein reductase] + Myricetin | system | 1.14.14.81 | COCSADRAFT_90707 or COCSADRAFT_144700 or COCSADRAFT_81362 or COCSADRAFT_241315 or COCSADRAFT_170769 or COCSADRAFT_38535 or COCSADRAFT_27267 | -
R03639: taxifolin,[reduced NADPH---hemoprotein reductase]:oxygen oxidoreductase | Oxygen + Taxifolin + [Reduced NADPH---hemoprotein reductase] ⇌ H2O + Dihydromyricetin + [Oxidized NADPH---hemoprotein reductase] | system | 1.14.14.81 | COCSADRAFT_90707 or COCSADRAFT_144700 or COCSADRAFT_81362 or COCSADRAFT_241315 or COCSADRAFT_170769 or COCSADRAFT_38535 or COCSADRAFT_27267 | -
R05038: leucodelphinidin:NADP+ 4-oxidoreductase | NADP+ + Leucodelphinidin ⇌ NADPH + H+ + Dihydromyricetin | system | 1.1.1.219 | COCSADRAFT_97874 or COCSADRAFT_110620 or COCSADRAFT_39749 or COCSADRAFT_350167 | -
R04342: trans-5-O-(4-coumaroyl)-D-quinate,[reduced NADPH---hemoprotein reductase]:oxygen oxidoreductase (3'-hydroxylating) | Oxygen + [Reduced NADPH---hemoprotein reductase] + p-Coumaroyl quinic acid ⇌ H2O + Chlorogenate + [Oxidized NADPH---hemoprotein reductase] | system | 1.14.14.96 | COCSADRAFT_90707 or COCSADRAFT_144700 or COCSADRAFT_241315 or COCSADRAFT_170769 | -
R01945: caffeoyl-CoA:quinate O-(3,4-dihydroxycinnamoyl)transferase | Quinate + Caffeoyl-CoA ⇌ CoA + Chlorogenate | system | 2.3.1.99, 2.3.1.133 | COCSADRAFT_187917 or COCSADRAFT_263439 or COCSADRAFT_349151 | -
R04902: eriodictyol,[reduced NADPH---hemoprotein reductase]:oxygen oxidoreductase | Oxygen + [Reduced NADPH---hemoprotein reductase] + Eriodictyol ⇌ H2O + [Oxidized NADPH---hemoprotein reductase] + Pentahydroxyflavanone | system | 1.14.14.81 | COCSADRAFT_90707 or COCSADRAFT_144700 or COCSADRAFT_81362 or COCSADRAFT_241315 or COCSADRAFT_170769 or COCSADRAFT_38535 or COCSADRAFT_27267 | -
R06537: apigenin,[reduced NADPH---hemoprotein reductase]:oxygen oxidoreductase (3'-hydroxylating) | Oxygen + Apigenin + [Reduced NADPH---hemoprotein reductase] ⇌ H2O + Luteolin + [Oxidized NADPH---hemoprotein reductase] | system | 1.14.14.81, 1.14.14.82 | COCSADRAFT_90707 or COCSADRAFT_144700 or COCSADRAFT_81362 or COCSADRAFT_241315 or COCSADRAFT_170769 or COCSADRAFT_38535 or COCSADRAFT_27267 | -
R10260: luteolin,[reduced NADPH---hemoprotein reductase]:oxygen oxidoreductase | Oxygen + Luteolin + [Reduced NADPH---hemoprotein reductase] → H2O + [Oxidized NADPH---hemoprotein reductase] + Tricetin | system | 1.14.14.81 | COCSADRAFT_90707 or COCSADRAFT_144700 or COCSADRAFT_81362 or COCSADRAFT_241315 or COCSADRAFT_170769 or COCSADRAFT_38535 or COCSADRAFT_27267 | -
R06538: kaempferol,[reduced NADPH---hemoprotein reductase]:oxygen oxidoreductase (3'-hydroxylating) | Oxygen + [Reduced NADPH---hemoprotein reductase] + Kaempferol ⇌ H2O + Quercetin + [Oxidized NADPH---hemoprotein reductase] | system | 1.14.14.81, 1.14.14.82 | COCSADRAFT_90707 or COCSADRAFT_144700 or COCSADRAFT_81362 or COCSADRAFT_241315 or COCSADRAFT_170769 or COCSADRAFT_38535 or COCSADRAFT_27267 | -
R06582: trans-5-O-(4-coumaroyl)-D-shikimate,[reduced NADPH---hemoprotein reductase]:oxygen oxidoreductase (3'-hydroxylating) | Oxygen + 4-Coumaroylshikimate + [Reduced NADPH---hemoprotein reductase] ⇌ H2O + [Oxidized NADPH---hemoprotein reductase] + 5-O-Caffeoylshikimic acid | system | 1.14.14.96 | COCSADRAFT_90707 or COCSADRAFT_144700 or COCSADRAFT_241315 or COCSADRAFT_170769 | -
R08815: cinnamoyl-CoA,[reduced NADPH---hemoprotein reductase]:oxygen oxidoreductase (4-hydroxylating) | Oxygen + Cinnamoyl-CoA + [Reduced NADPH---hemoprotein reductase] ⇌ H2O + p-Coumaroyl-CoA + [Oxidized NADPH---hemoprotein reductase] | system | 1.14.14.91 | COCSADRAFT_90707 | -
R01613: malonyl-CoA:4-coumaroyl-CoA malonyltransferase(cyclizing) | 3 Malonyl-CoA + p-Coumaroyl-CoA ⇌ 4 CoA + 3 CO2 + Naringenin chalcone | system | 2.3.1.74 | COCSADRAFT_152065 | -
R02416: 4-coumaroyl-CoA:shikimate O-(hydroxycinnamoyl)transferase | p-Coumaroyl-CoA + Shikimate ⇌ CoA + 4-Coumaroylshikimate | system | 2.3.1.133 | COCSADRAFT_187917 or COCSADRAFT_263439 or COCSADRAFT_349151 | -
R06568: malonyl-CoA:4-coumaroyl-CoA malonyltransferase (cyclizing, reducing) | NADPH + H+ + 3 Malonyl-CoA + p-Coumaroyl-CoA ⇌ H2O + NADP+ + 4 CoA + 3 CO2 + Isoliquiritigenin | system | 2.3.1.170 | COCSADRAFT_190646 or COCSADRAFT_28095 or COCSADRAFT_32054 or COCSADRAFT_41905 or COCSADRAFT_89350 or COCSADRAFT_90781 or COCSADRAFT_238671 or COCSADRAFT_152065 | -
R06556: flavanone lyase (decyclizing) | Isoliquiritigenin ⇌ Liquiritigenin | system | 5.5.1.6 | - | -
R07996: flavanone,2-oxoglutarate:oxygen oxidoreductase (3-hydroxylating) | Oxygen + 2-Oxoglutarate + Liquiritigenin → CO2 + Succinate + Garbanzol | system | 1.14.11.9 | COCSADRAFT_269231 | -
R07998: 5-deoxyleucopelargonidin:NADP+ 4-oxidoreductase | NADPH + H+ + Garbanzol → NADP+ + 5-Deoxyleucopelargonidin | system | 1.1.1.219 | COCSADRAFT_97874 or COCSADRAFT_110620 or COCSADRAFT_39749 or COCSADRAFT_350167 | -
R08032: garbanzol,[reduced NADPH---hemoprotein reductase]:oxygen oxidoreductase (3'-hydroxylating) | Oxygen + [Reduced NADPH---hemoprotein reductase] + Garbanzol → H2O + Fustin + [Oxidized NADPH---hemoprotein reductase] | system | 1.14.14.82 | COCSADRAFT_90707 or COCSADRAFT_144700 or COCSADRAFT_81362 or COCSADRAFT_241315 or COCSADRAFT_170769 or COCSADRAFT_38535 | -
R07999: 5-deoxyleucocyanidin:NADP+ 4-oxidoreductase | NADPH + H+ + Fustin → NADP+ + Fisetinidol-4beta-ol | system | 1.1.1.219 | COCSADRAFT_97874 or COCSADRAFT_110620 or COCSADRAFT_39749 or COCSADRAFT_350167 | -
R12278: naringenin,[reduced NADPH---hemoprotein reductase]:oxygen oxidoreductase (apigenin-forming) | Oxygen + Naringenin + [Reduced NADPH---hemoprotein reductase] ⇌ 2 H2O + Apigenin + [Oxidized NADPH---hemoprotein reductase] | system | 1.14.19.76 | COCSADRAFT_90707 or COCSADRAFT_144700 or COCSADRAFT_81362 or COCSADRAFT_241315 | -
R12279: eriodictyol,[reduced NADPH---hemoprotein reductase]:oxygen oxidoreductase (luteolin-forming) | Oxygen + [Reduced NADPH---hemoprotein reductase] + Eriodictyol ⇌ 2 H2O + Luteolin + [Oxidized NADPH---hemoprotein reductase] | system | 1.14.19.76 | COCSADRAFT_90707 or COCSADRAFT_144700 or COCSADRAFT_81362 or COCSADRAFT_241315 | -
R08002: liquiritigenin,[reduced NADPH---hemoprotein reductase]:oxygen oxidoreductase (3'-hydroxylating) | Oxygen + [Reduced NADPH---hemoprotein reductase] + Liquiritigenin → H2O + [Oxidized NADPH---hemoprotein reductase] + Butin | system | 1.14.14.82 | COCSADRAFT_90707 or COCSADRAFT_144700 or COCSADRAFT_81362 or COCSADRAFT_241315 or COCSADRAFT_170769 or COCSADRAFT_38535 | -
R07997: flavanone,2-oxoglutarate:oxygen oxidoreductase (3-hydroxylating) | Oxygen + 2-Oxoglutarate + Butin → CO2 + Succinate + Fustin | system | 1.14.11.9 | COCSADRAFT_269231 | -
R12277: liquiritigenin,[reduced NADPH---hemoprotein reductase]:oxygen oxidoreductase (7,4'-dihydroxyflavone-forming) | Oxygen + [Reduced NADPH---hemoprotein reductase] + Liquiritigenin → 2 H2O + [Oxidized NADPH---hemoprotein reductase] + 7,4'-Dihydroxyflavone | system | 1.14.19.76 | COCSADRAFT_90707 or COCSADRAFT_144700 or COCSADRAFT_81362 or COCSADRAFT_241315 | -
R07432: p-coumaroyl-CoA:quinate hydroxycinnamoyltransferase | p-Coumaroyl-CoA + Quinate ⇌ CoA + p-Coumaroyl quinic acid | system | 2.3.1.133 | COCSADRAFT_187917 or COCSADRAFT_263439 or COCSADRAFT_349151 | -
R07433: 5-O-caffeoylshikimic acid:shikimate hydroxycinnamoyltransferase | CoA + 5-O-Caffeoylshikimic acid ⇌ Caffeoyl-CoA + Shikimate | system | 2.3.1.133 | COCSADRAFT_187917 or COCSADRAFT_263439 or COCSADRAFT_349151 | -
R07988: malonyl-CoA:caffeoyl-CoA malonyltransferase (cyclizing) | 3 Malonyl-CoA + Caffeoyl-CoA ⇌ 4 CoA + 3 CO2 + Eriodictyol chalcone | system | 2.3.1.74 | COCSADRAFT_152065 | -
R07991: rxn07781 | Eriodictyol chalcone ⇌ Eriodictyol | system | - | - | -
R04901: (2S)-flavan-4-ol:NADP+ 4-oxidoreductase; | NADPH + H+ + Eriodictyol → NADP+ + Luteoforol | system | 1.1.1.234 | COCSADRAFT_97874 or COCSADRAFT_110620 or COCSADRAFT_39749 or COCSADRAFT_350167 | -
R03636: leucocyanidin:NADP+ 4-oxidoreductase | NADP+ + Leucocyanidin ⇌ NADPH + H+ + Taxifolin | system | 1.1.1.219 | COCSADRAFT_97874 or COCSADRAFT_110620 or COCSADRAFT_39749 or COCSADRAFT_350167 | -
R07993: flavanone,2-oxoglutarate:oxygen oxidoreductase (3-hydroxylating) | Oxygen + 2-Oxoglutarate + Pinocembrin → CO2 + Succinate + Pinobanksin | system | 1.14.11.9 | COCSADRAFT_269231 | -
R08082: dihydroflavonol,2-oxoglutarate:oxygen oxidoreductase | Oxygen + 2-Oxoglutarate + Pinobanksin → H2O + CO2 + Succinate + Galangin | system | 1.14.20.6 | COCSADRAFT_269231 or COCSADRAFT_288780 | -
R06541: flavan-3-ol:NADP+ oxidoreductase | 2 NADP+ + (-)-Epiafzelechin ⇌ 2 NADPH + H+ + Pelargonidin | system | 1.3.1.77 | COCSADRAFT_97874 | -
R06542: flavan-3-ol:NADP+ oxidoreductase | 2 NADP+ + (-)-Epicatechin ⇌ 2 NADPH + H+ + Cyanidin | system | 1.3.1.77 | COCSADRAFT_97874 | -
R06543: flavan-3-ol:NADP+ oxidoreductase | 2 NADP+ + (-)-Epigallocatechin ⇌ 2 NADPH + H+ + Delphinidin | system | 1.3.1.77 | COCSADRAFT_97874 | -
R06610: (2S)-flavan-4-ol:NADP+ 4-oxidoreductase; | NADPH + H+ + Naringenin → NADP+ + Apiforol | system | 1.1.1.234 | COCSADRAFT_97874 or COCSADRAFT_110620 or COCSADRAFT_39749 or COCSADRAFT_350167 | -
R07987: malonyl-CoA:cinnamoyl-CoA malonyltransferase (cyclizing) | 3 Malonyl-CoA + Cinnamoyl-CoA → 4 CoA + 3 CO2 + Pinocembrin chalcone | system | 2.3.1.74 | COCSADRAFT_152065 | -
R07990: flavanone lyase (decyclizing) | Pinocembrin chalcone → Pinocembrin | system | 5.5.1.6 | - | -
R07989: malonyl-CoA:feruloyl-CoA malonyltransferase (cyclizing) | 3 Malonyl-CoA + Feruloyl-CoA → 4 CoA + 3 CO2 + Homoeriodictyol chalcone | system | 2.3.1.74 | COCSADRAFT_152065 | -
R12117: malonyl-CoA:dihydro-4-coumaroyl-CoA malonyltransferase(cyclizing) | 3 Malonyl-CoA + Dihydro-4-coumaroyl-CoA ⇌ 4 CoA + 3 CO2 + Phloretin | system | 2.3.1.74 | COCSADRAFT_152065 | -